Peptidoglycan biosynthesis in Polymorphospora rubra

Class: Cell wall biogenesis. Proteins placed by automatic annotation (unreviewed entries).

Member: D-alanine--D-alanine ligase (EC 6.3.2.4). Genes: ddlA_1 (Prubr_25030, A0A810MWP9), ddlA_2 (Prubr_39530, A0A810N0K0)
  2 D-alanine + ATP = D-alanyl-D-alanine + ADP + phosphate + H(+) [RHEA:11224]
Member: UDP-N-acetylmuramate dehydrogenase (EC 1.3.1.98). Genes: murB (Prubr_31520, A0A810MY08)
  UDP-N-acetyl-alpha-D-muramate + NADP(+) = UDP-N-acetyl-3-O-(1-carboxyvinyl)-alpha-D-glucosamine + NADPH + H(+) [RHEA:12248]
Member: UDP-N-acetylglucosamine 1-carboxyvinyltransferase (EC 2.5.1.7). Genes: murA_1 (Prubr_04940, A0A810MUY7), murA_2 (Prubr_37780, A0A810N037)
  phosphoenolpyruvate + UDP-N-acetyl-alpha-D-glucosamine = UDP-N-acetyl-3-O-(1-carboxyvinyl)-alpha-D-glucosamine + phosphate [RHEA:18681]
Member: UDP-N-acetylmuramate--L-alanine ligase (EC 6.3.2.8). Genes: murC (Prubr_03840, A0A810MUM2)
  UDP-N-acetyl-alpha-D-muramate + L-alanine + ATP = UDP-N-acetyl-alpha-D-muramoyl-L-alanine + ADP + phosphate + H(+) [RHEA:23372]
Member: UDP-N-acetylmuramoyl-L-alanyl-D-glutamate--2,6-diaminopimelate ligase (EC 6.3.2.13). Genes: murE (Prubr_03890, A0A810MVL2)
  UDP-N-acetyl-alpha-D-muramoyl-L-alanyl-D-glutamate + meso-2,6-diaminopimelate + ATP = UDP-N-acetyl-alpha-D-muramoyl-L-alanyl-gamma-D-glutamyl-meso-2,6-diaminopimelate + ADP + phosphate + H(+) [RHEA:23676]
Member: UDP-N-acetylmuramoyl-tripeptide--D-alanyl-D-alanine ligase (EC 6.3.2.10). Genes: murF (Prubr_03880, A0A810MQ57)
  D-alanyl-D-alanine + UDP-N-acetyl-alpha-D-muramoyl-L-alanyl-gamma-D-glutamyl-meso-2,6-diaminopimelate + ATP = UDP-N-acetyl-alpha-D-muramoyl-L-alanyl-gamma-D-glutamyl-meso-2,6-diaminopimeloyl-D-alanyl-D-alanine + ADP + phosphate + H(+) [RHEA:28374]
Member: phospho-N-acetylmuramoyl-pentapeptide-transferase (EC 2.7.8.13). Genes: mraY (Prubr_03870, A0A810MQ00)
  UDP-N-acetyl-alpha-D-muramoyl-L-alanyl-gamma-D-glutamyl-meso-2,6-diaminopimeloyl-D-alanyl-D-alanine + di-trans,octa-cis-undecaprenyl phosphate = di-trans,octa-cis-undecaprenyl diphospho-N-acetyl-alpha-D-muramoyl-L-alanyl-D-glutamyl-meso-2,6-diaminopimeloyl-D-alanyl-D-alanine + UMP [RHEA:28386]
Member: undecaprenyldiphospho-muramoylpentapeptide beta-N-acetylglucosaminyltransferase (EC 2.4.1.227). Genes: murG (Prubr_03850, A0A810MRS7)
  di-trans,octa-cis-undecaprenyl diphospho-N-acetyl-alpha-D-muramoyl-L-alanyl-D-glutamyl-meso-2,6-diaminopimeloyl-D-alanyl-D-alanine + UDP-N-acetyl-alpha-D-glucosamine = di-trans,octa-cis-undecaprenyl diphospho-[N-acetyl-alpha-D-glucosaminyl-(1->4)]-N-acetyl-alpha-D-muramoyl-L-alanyl-D-glutamyl-meso-2,6-diaminopimeloyl-D-alanyl-D-alanine + UDP + H(+) [RHEA:31227]
Member: lipid II isoglutaminyl synthase (glutamine-hydrolyzing) (EC 6.3.5.13); glutaminase (EC 3.5.1.2). Genes: gatD (Prubr_03950, A0A810MRT8)
  beta-D-GlcNAc-(1->4)-Mur2Ac(oyl-L-Ala-gamma-D-Glu-L-Lys-D-Ala-D-Ala)-di-trans,octa-cis-undecaprenyl diphosphate + L-glutamine + ATP + H2O = beta-D-GlcNAc-(1->4)-Mur2Ac(oyl-L-Ala-D-isoglutaminyl-L-Lys-D-Ala-D-Ala)-di-trans,octa-cis-undecaprenyl diphosphate + L-glutamate + ADP + phosphate + H(+) [RHEA:57928]
  L-glutamine + H2O = L-glutamate + NH4(+) [RHEA:15889]
Member: lipid II isoglutaminyl synthase (glutamine-hydrolyzing) (EC 6.3.5.13). Genes: murT (Prubr_03940, A0A810MUN4)
  beta-D-GlcNAc-(1->4)-Mur2Ac(oyl-L-Ala-gamma-D-Glu-L-Lys-D-Ala-D-Ala)-di-trans,octa-cis-undecaprenyl diphosphate + L-glutamine + ATP + H2O = beta-D-GlcNAc-(1->4)-Mur2Ac(oyl-L-Ala-D-isoglutaminyl-L-Lys-D-Ala-D-Ala)-di-trans,octa-cis-undecaprenyl diphosphate + L-glutamate + ADP + phosphate + H(+) [RHEA:57928]
  beta-D-GlcNAc-(1->4)-Mur2Ac(oyl-L-Ala-gamma-D-Glu-L-Lys-D-Ala-D-Ala)-di-trans,octa-cis-undecaprenyl diphosphate + ATP = beta-D-GlcNAc-(1->4)-Mur2Ac(oyl-L-Ala-gamma-D-O-P-Glu-L-Lys-D-Ala-D-Ala)-di-trans,octa-cis-undecaprenyl diphosphate + ADP [RHEA:59488]
  beta-D-GlcNAc-(1->4)-Mur2Ac(oyl-L-Ala-gamma-D-O-P-Glu-L-Lys-D-Ala-D-Ala)-di-trans,octa-cis-undecaprenyl diphosphate + NH4(+) = beta-D-GlcNAc-(1->4)-Mur2Ac(oyl-L-Ala-D-isoglutaminyl-L-Lys-D-Ala-D-Ala)-di-trans,octa-cis-undecaprenyl diphosphate + phosphate + H(+) [RHEA:57932]
Member: UDP-N-acetyl-alpha-D-muramoyl-L-alanyl-L-glutamate epimerase (EC 5.1.1.23). Genes: murL (Prubr_01410, A0A810MRN2)
  UDP-N-acetyl-alpha-D-muramoyl-L-alanyl-L-glutamate + ATP + H2O = UDP-N-acetyl-alpha-D-muramoyl-L-alanyl-D-glutamate + AMP + diphosphate + H(+) [RHEA:58812]
Member: UDP-N-acetylmuramoyl-L-alanine--L-glutamate ligase (EC 6.3.2.53). Genes: murD2 (Prubr_01400, A0A810MSV6)
  UDP-N-acetyl-alpha-D-muramoyl-L-alanine + L-glutamate + ATP = UDP-N-acetyl-alpha-D-muramoyl-L-alanyl-L-glutamate + ADP + phosphate + H(+) [RHEA:58816]
Other members. Genes: Prubr_11930 (A0A810MT91), Prubr_11950 (A0A810MUB6), Prubr_59660 (A0A810NCA2)
